MapMan bin: Lipid metabolism > sphingolipid metabolism > sphingolipid homeostasis
Species: Glycine max
Database: MapMan bin assignment (MapMan store resource 533)
Identifier: 5.4.6
Parent bin: Lipid metabolism > sphingolipid metabolism
Child terms with annotated genes: Lipid metabolism > sphingolipid metabolism > sphingolipid homeostasis > ceramidase activities (11); Lipid metabolism > sphingolipid metabolism > sphingolipid homeostasis > glucosylceramidase (GCD) (3)

Lipid metabolism > sphingolipid metabolism > sphingolipid homeostasis > ceramidase activities (11):
- glyma.18g069100
- LOC100781840 (neutral ceramidase 1)
- LOC100787107 (alkaline ceramidase 3-like)
- LOC100787881 (alkaline ceramidase)
- LOC100788589 (neutral ceramidase 1)
- LOC100792354 (probable hexosyltransferase MUCI70)
- LOC100793262 (neutral ceramidase 2)
- LOC100802481 (neutral ceramidase 1)
- LOC100809755 (probable hexosyltransferase MUCI70)
- LOC100810626 (neutral ceramidase 1)
- LOC100814435 (alkaline ceramidase)

Lipid metabolism > sphingolipid metabolism > sphingolipid homeostasis > glucosylceramidase (GCD) (3):
- LOC100817476 (non-lysosomal glucosylceramidase)
- LOC100777599 (non-lysosomal glucosylceramidase)
- glyma.07g273300
